Lipid IV(A) biosynthesis in Affinirhizobium rhizoryzae

Class: Glycolipid biosynthesis. Proteins placed by automatic annotation (unreviewed entries).

Sub-pathway: lipid IV(A) from (3R)-3-hydroxytetradecanoyl-[acyl-carrier-protein] and UDP-N-acetyl-alpha-D-glucosamine
Step 1 of 6: acyl-[acyl-carrier-protein]--UDP-N-acetylglucosamine O-acyltransferase (EC 2.3.1.129). Genes: lpxA (GGQ72_000567, A0A7W6LD23)
  a (3R)-hydroxyacyl-[ACP] + UDP-N-acetyl-alpha-D-glucosamine = a UDP-3-O-[(3R)-3-hydroxyacyl]-N-acetyl-alpha-D-glucosamine + holo-[ACP] [RHEA:67812]
Step 2 of 6: UDP-3-O-acyl-N-acetylglucosamine deacetylase (EC 3.5.1.108). Genes: lpxC (GGQ72_000293, A0A7W6PPF2)
  a UDP-3-O-[(3R)-3-hydroxyacyl]-N-acetyl-alpha-D-glucosamine + H2O = a UDP-3-O-[(3R)-3-hydroxyacyl]-alpha-D-glucosamine + acetate [RHEA:67816]
Step 6 of 6: tetraacyldisaccharide 4'-kinase (EC 2.7.1.130). Genes: lpxK (GGQ72_001558, A0A7W6LES1)
  a lipid A disaccharide + ATP = a lipid IVA + ADP + H(+) [RHEA:67840]
